# Protein homeostasis > ubiquitin-proteasome system > 26S proteasome > regulation > regulatory protein (PTRE1)

Organism: Aquilegia oxysepala
Source: MapMan bin assignment (PLAZA 5.0)

Genes assigned to this bin (2):
- Aqoxy4G03223
- Aqoxy7G01126

Identifier: 19.2.5.3.1
Parent bin: Protein homeostasis > ubiquitin-proteasome system > 26S proteasome > regulation
